L-proline degradation into L-glutamate in Jiangella aurantiaca

Class: Amino-acid degradation. Proteins placed by automatic annotation (unreviewed entries).

Sub-pathway: L-glutamate from L-proline
Step 1 of 2: proline dehydrogenase (EC 1.5.5.2). Genes: E1262_12520 (A0A4R5AF91)
  L-proline + a quinone = (S)-1-pyrroline-5-carboxylate + a quinol + H(+) [RHEA:23784]
Step 2 of 2: L-glutamate gamma-semialdehyde dehydrogenase (EC 1.2.1.88). Genes: pruA (E1262_00725, A0A4R5AN39)
  L-glutamate 5-semialdehyde + NAD(+) + H2O = L-glutamate + NADH + 2 H(+) [RHEA:30235]
